Pathway: Glycosaminoglycan biosynthesis - chondroitin sulfate / dermatan sulfate - Myotis davidii (David's myotis)
KEGG pathway myd00532
Organism: Myotis davidii (David's myotis) (Eukaryotes > Animals > Mammals > Chiroptera)
Projected from a reference pathway through KEGG orthologs, so not all of it need apply to this organism.
Class: Metabolism > Glycan biosynthesis and metabolism

Glycosaminoglycans (GAGs) are linear polysaccharide chains consisting of repeating disaccharide units and form proteglycans by covalently attaching to their core proteins. Chondroitin sulfate (CS) is a glycosaminoglycan with the disaccharide unit of beta-D-galactosamine (GalNAc) and beta-D-glucuronic acid (GlcA), and often modified with ester-linked sulfate at certain positions. Dermatan sulfate (DS) is a modified form of CS, in which a portion of D-glucuronate residues is epimerized to L-iduronates (IdoA). CS and DS are linked to serine residues in core proteins via a linkage tetrasaccharide formed by the transfer of xylose and three more residues. The assembly process of CS is initiated by transferring GalNAc residue to the linkage tetrasaccharide. The polymerization is catalyzed by bifunctional enzymes (chondroitin synthases) possessing both beta 1,3 glucuronosyltransferase and beta 1,4 N-acetylgalactosaminyltransferase activities. Chondroitin polymerization also requires the action of the chondroitin polymerizing factor. There are various O-sulfation patterns in CS and DS, where 4-O sulfation and 6-O sulfation of GalNAc and 2-O-sulfation of the uronic acids (GlcA / IdoA) are mainly found.

Glycosaminoglycan biosynthesis, chondroitin sulfate backbone (module M00058, complete in this genome):
1. (Gal)2 (GlcA)1 (Xyl)1 (Ser)1 => (Gal)2 (GalNAc)1 (GlcA)1 (Xyl)1 (Ser)1. UDP-N-acetyl-D-galactosamine + G00157 <=> UDP + G00158 (R05929, EC 2.4.1.174). Catalysed by chondroitin sulfate N-acetylgalactosaminyltransferase 1/2: CSGALNACT2 (102764495), CSGALNACT1 (102768920).
2. (Gal)2 (GalNAc)1 (GlcA)1 (Xyl)1 (Ser)1 => (Gal)2 (GalNAc)1 (GlcA)2 (Xyl)1 (Ser)1. UDP-D-glucuronate + G00158 <=> UDP + G00159 (R05931, EC 2.4.1.226). Catalysed by chondroitin polymerizing factor: CHPF (102761493); chondroitin polymerizing factor 2: CHPF2 (102757536); chondroitin sulfate synthase: CHSY3 (102767110), CHSY1 (102768473).
3. (Gal)2 (GalNAc)1 (GlcA)2 (Xyl)1 (Ser)1 => (Gal)2 (GalNAc)2 (GlcA)2 (Xyl)1 (Ser)1. UDP-N-acetyl-D-galactosamine + G00159 <=> UDP + G00160 (R05932, EC 2.4.1.175). Catalysed by chondroitin polymerizing factor: CHPF; chondroitin sulfate synthase: CHSY3, CHSY1.

Glycosaminoglycan biosynthesis, linkage tetrasaccharide (module M00057, partly present):
1. [Protein]-L-serine => (Xyl)1 (Ser)1. UDP-D-xylose + [Protein]-L-serine <=> UDP + G00154 (R05925, EC 2.4.2.26). Catalysed by protein xylosyltransferase: XYLT1 (102761761), XYLT2 (102772248).
2. (Xyl)1 (Ser)1 => (Gal)1 (Xyl)1 (Ser)1. UDP-D-galactose + G00154 <=> UDP + G00155 (R05926, EC 2.4.1.133). Catalysed by xylosylprotein 4-beta-galactosyltransferase: B4GALT7 (102753871).
3. (Gal)1 (Xyl)1 (Ser)1 => (Gal)2 (Xyl)1 (Ser)1. Reaction R05927. No gene is listed for this step.
4. (Gal)2 (Xyl)1 (Ser)1 => (Gal)2 (GlcA)1 (Xyl)1 (Ser)1. UDP-D-glucuronate + G00156 <=> UDP + G00157 (R05928, EC 2.4.1.135). Catalysed by galactosylgalactosylxylosylprotein 3-beta-glucuronosyltransferase 3: B3GAT3 (102752313).

Further reactions:
- Chondroitin <=> Dermatan (R04104, EC 5.1.3.19). Catalysed by chondroitin-glucuronate 5-epimerase: DSE (102767369), DSEL (102771719).

Other genes on the map:
- CHST11 (102763992): chondroitin 4-sulfotransferase 11 [K01017; EC 2.8.2.5]
- CHST3 (102767857): chondroitin 6-sulfotransferase 3 [K01020; EC 2.8.2.17]
- UST (102770829): dermatan/chondrotin sulfate uronyl 2-O-sulfotransferase UST [K03193; EC 2.8.2.-]
- CHST12 (102765213): chondroitin 4-sulfotransferase 12 [K04742; EC 2.8.2.5]
- CHST14 (102756367): dermatan 4-sulfotransferase 1 [K08105; EC 2.8.2.35]
- CHST15 (102768574): N-acetylgalactosamine 4-sulfate 6-O-sulfotransferase [K08106; EC 2.8.2.33]

Modules complete in this genome:
- Glycosaminoglycan biosynthesis, chondroitin sulfate backbone (M00058)
